Polypeptide chain elongation in Candidatus Regiella insecticola LSR1

Class: Protein biosynthesis. Proteins placed by automatic annotation (unreviewed entries).

Other members. Genes: efp (REG_0371, E0WR05)
